Organism: Marchantia polymorpha
Source: MapMan bin assignment (PLAZA 5.0)

Genes assigned to this bin (1):
- Mapoly0087s0077

MapMan bin: Protein biosynthesis > organelle machinery > plastidial ribosome > large ribosomal subunit proteome > component psRPL28
Identifier: 17.7.2.1.24
Parent bin: Protein biosynthesis > organelle machinery > plastidial ribosome > large ribosomal subunit proteome
